# Pmp22
Organism: Rattus norvegicus (translated from human by orthology)
Evidence: text mining, prediction, high-throughput screens or automatic expansion of pathway diagrams; not curated as such by hand
Identifier: P25094
Protein name: Peripheral myelin protein 22

Text-mined or predicted regulation:
- Nfe2l2 (Nuclear factor erythroid 2-related factor 2) induces transcription of Pmp22 [ExTRI; PMID 18694732]
- Rela induces transcription of Pmp22 [ExTRI; PMID 23144749]
- Transcription factors without a cited paper, each regulates transcription of Pmp22: A0A8I5ZMQ8 [ENCODE-proximal, PAZAR, DoRothEA confidence D]; Creb1 [RegNetwork, TRED, DoRothEA confidence D]; Esr1, Ets1, Foxa1, Foxp1, Hnf4a, Prdm14, Tfap2c [PAZAR, DoRothEA confidence D]; Nrf1 [ReMap, DoRothEA confidence D]; Rad21 [ENCODE-proximal]